# Cytoskeleton organisation > microtubular network > Kinesin microtubule-based motor protein activities > motor protein (Kinesin-14)

Organism: Durio zibethinus
Source: MapMan bin assignment (PLAZA 5.0)

Genes assigned to this bin (24):
- Duzib106G2056
- Duzib147G0825
- Duzib213G0723
- Duzib213G0308
- Duzib128G1374
- Duzib093G0423
- Duzib170G0721
- Duzib147G0545
- Duzib177G0722
- Duzib170G0369
- Duzib192G0544
- Duzib187G1520
- Duzib084G0842
- Duzib138G0041
- Duzib128G1637
- Duzib147G1503
- Duzib133G0990
- Duzib213G0002
- Duzib235G0067
- Duzib068G0118
- Duzib177G0241
- Duzib084G1388
- Duzib205G0527
- Duzib177G1109

Identifier: 20.1.3.12
Parent bin: Cytoskeleton organisation > microtubular network > Kinesin microtubule-based motor protein activities
